Entner-Doudoroff pathway in Candidatus Uabimicrobium amorphum SRT547

Genome GCF_009002475.1 (Planctomycetota); 1 of 1 orthologous groups present.

- Eda, 2-keto-3-deoxy-6-phosphogluconate aldolase (COG0800; EC 4.1.2.14): UABAM_RS27695 (WP_151971237.1, 212 aa)
  2-dehydro-3-deoxy-6-phospho-D-gluconate = D-glyceraldehyde 3-phosphate + pyruvate
